Aromatic Compounds Degradation, B Ketoadipate pathway in Pseudodonghicola xiamenensis DSM 18339
Subsystem of EMBL GEMs Pseudodonghicola xiamenensis DSM 18339, a genome-scale metabolic model of Pseudodonghicola xiamenensis DSM 18339. It holds 6 reactions and 4 genes.
The model file names no subsystems; reactions are grouped by the subsystem or pathway that their identifiers have in BiGG, VMH, KEGG or MetaCyc, so a group may be only a fragment of its pathway.

reaction | equation | compartment | EC | gene rule | PMID
VNTDM: Vanillateoxygen oxidoreductase  demethylating | H+ + Nicotinamide adenine dinucleotide - reduced + O2 + Vanillate → Formaldehyde + H2O + Nicotinamide adenine dinucleotide + 3,4-Dihydroxybenzoate | cytosol | 1.14.13.82 | WP_028093561.1 and WP_051312643.1 | -
PCADYOX: Protocatechuate 3 4 dioxygenase | O2 + 3,4-Dihydroxybenzoate → 2 H+ + Cis,cis-Butadiene-1,2,4-tricarboxylate | cytosol | 1.13.11.3 | - | -
MUCCY_kt: MUCCY kt | H+ + Cis,cis-Butadiene-1,2,4-tricarboxylate → 4-Carboxymuconolactone | cytosol | 5.5.1.2 | - | -
4CMLCL_kt: 4CMLCL kt | H+ + 4-Carboxymuconolactone → CO2 + 5-Oxo-4,5-dihydrofuran-2-acetate | cytosol | 4.1.1.44 | WP_028095275.1 | -
OXOAEL: 3-oxoadipate enol-lactone hydrolase | H2O + 5-Oxo-4,5-dihydrofuran-2-acetate → H+ + 3-Oxoadipate | cytosol | 3.1.1.24 | WP_028092343.1 | -
3OADPCOAT: 3-oxoadipate CoA-transferase | Succinyl-CoA + 3-Oxoadipate → 3-Oxoadipyl-CoA + Succinate | cytosol | 2.8.3.6 | - | -